Organism: Vaccinium macrocarpon
Source: MapMan bin assignment (PLAZA 5.0)

Genes assigned to this bin (1):
- vmacro01777

MapMan bin: Protein biosynthesis > ribosome biogenesis > large ribosomal subunit (LSU) > LSU processome > pre-60S ribosomal subunit nuclear export > export factor (MRT4)
Identifier: 17.1.2.2.2.6
Parent bin: Protein biosynthesis > ribosome biogenesis > large ribosomal subunit (LSU) > LSU processome > pre-60S ribosomal subunit nuclear export
